EMBL GEMs Glycomyces harbinensis CGMCC 4 3516: genome-scale metabolic model of Glycomyces harbinensis CGMCC 4 3516
Built automatically with CarveMe from the RefSeq genome (Machado et al. 2018, PMID 30192979).

The model has 1618 reactions, 1174 metabolites and 870 genes. Metabolites by compartment: cytosol 805, extracellular space 187, periplasm 182.
The model file names no subsystems; reactions are grouped by the subsystem or pathway that their identifiers have in BiGG, VMH, KEGG or MetaCyc, so a group may be only a fragment of its pathway.

Subsystems (reactions, genes):
- Exchange and demand reactions: 190, 0
- Transport, Inner Membrane: 125, 87
- Nucleotide Salvage Pathway: 108, 71
- Cell Envelope Biosynthesis: 104, 40
- Cofactor and Prosthetic Group Biosynthesis: 102, 89
- Transport: 92, 114
- Alternate Carbon Metabolism: 90, 91
- Glycerophospholipid metabolism: 58, 11
- Transport, Outer Membrane Porin: 56, 1
- Membrane Lipid Metabolism: 51, 16
- Inorganic Ion Transport and Metabolism: 36, 28
- Transport, extracellular: 34, 23
- Arginine and proline metabolism: 27, 27
- Purine and Pyrimidine Biosynthesis: 23, 24
- Murein Recycling: 22, 12
- Tyrosine, Tryptophan, and Phenylalanine Metabolism: 20, 20
- Methionine Metabolism: 19, 14
- Glycolysis / Gluconeogenesis: 19, 26
- Oxidative Phosphorylation: 19, 35
- Reactions with no subsystem: 18, 7
- Valine, leucine, and isoleucine metabolism: 16, 13
- Histidine metabolism: 16, 17
- Transport, Outer Membrane: 15, 1
- Carbohydrates and related molecules: 15, 10
- Threonine and Lysine Metabolism: 13, 20
- Folate Metabolism: 13, 12
- Pentose phosphate pathway: 12, 13
- Murein Biosynthesis: 11, 7
- Citric Acid Cycle: 10, 16
- Vitamins and Cofactor Biosynthesis: 10, 9
- Amino acids and related molecules: 9, 6
- Glycine and Serine Metabolism: 9, 11
- Membrane Metabolism: 9, 2
- PHAs Metabolism: 8, 1
- Pyruvate metabolism: 8, 8
- Cysteine Metabolism: 8, 16
- Nitrogen metabolism: 8, 7
- 4 hydroxyphenylacetate catabolism: 7, 3
- Aromatic Compounds Degradation, B Ketoadipate pathway: 7, 7
- Phosphate and sulfur: 7, 1
- Anaplerotic Reactions: 7, 8
- Nucleotides and nucleic acids: 6, 1
- Sulfur metabolism: 6, 3
- Central Metabolism: 6, 11
- Xylan Metabolism: 6, 5
- Lipids: 5, 4
- Alanine and Aspartate Metabolism: 5, 6
- Fatty Acid Metabolism: 5, 1
- Glucan Metabolism: 5, 4
- TCA cycle: 4, 4
- Polyprenyl Metabolism: 4, 1
- Fatty acid synthesis: 4, 2
- Galactose metabolism: 4, 3
- Glutamate metabolism: 4, 5
- Lipopolysaccharide Biosynthesis / Recycling: 4, 0
- Aromatic Acid Breakdown: 3, 2
- Fatty Acid Degradation: 3, 5
- Amino Acid Metabolism: 3, 6
- Redox Metabolism: 3, 5
- Methylglyoxal Metabolism: 3, 6
- Aromatic Compound degradation: 3, 3
- Cellulose Metabolism: 3, 1
- Other Amino Acid Metabolism: 3, 1
- Fatty acid activation: 3, 3
- Membrane bioenergetics: 3, 5
- Putative Transporters: 3, 1
- Glyoxylate and dicarboxylate metabolism: 3, 3
- Glycine, serine, alanine, and threonine metabolism: 3, 3
- Mannan Metabolism: 3, 1
- Pentose and glucuronate interconversions: 3, 1
- Propanoate metabolism: 2, 3
- Nucleotide Metabolism: 2, 2
- Nucleotides: 2, 3
- Purine synthesis: 2, 1
- Thiamine metabolism: 2, 1
- Coenzymes and prosthetic groups: 2, 2
- Glycerolipid metabolism: 2, 4
- Alanine, aspartate and glutamate metabolism: 2, 1
- Glycine, serine and threonine metabolism: 2, 3
- Starch and sucrose metabolism: 2, 3
- Butanoate metabolism: 2, 2
- Secondary transporters: 2, 0
- Riboflavin metabolism: 2, 2
- Energy Metabolism: 2, 1
- Glyoxylate Metabolism: 2, 2
- Tyrosine metabolism: 2, 2
- Channel-type facilitator: 2, 6
- Laminarine Metabolism: 2, 3
- Mannitol Metabolism: 2, 1
- NAD Metabolism: 2, 2
- Biomass and maintenance functions: 2, 3
- Gluconeogenesis: 2, 3
- Benzoate degradation: 1, 1
- Aminosugars metabolism: 1, 1
- IMP Biosynthesis: 1, 3
- Ubiquinone Biosynthesis: 1, 1
- ATP-driven transport: 1, 3
- Alternate Carbon and Nitrogen source, Amines and Polyamines Metabolism: 1, 2
- Pyrimidine metabolism: 1, 1
- Folate biosynthesis: 1, 0
- UTP/CTP de novo Synthesis: 1, 1
- Methane metabolism: 1, 2
- Respiratory chain: 1, 2
- One carbon pool by folate: 1, 1
- Fatty acid elongation: 1, 2
- Inositol phosphate metabolism: 1, 1
- 1 2 Propanediol Catabolism: 1, 0
- Inositol Metabolism: 1, 0
- Nicotinate and nicotinamide metabolism: 1, 1
- Purine metabolism: 1, 1
- Other: 1, 0
- Respiration: 1, 1
- CoA Biosynthesis: 1, 1
- Alternate Carbon source: 1, 0
- Fructose and mannose metabolism: 1, 2
- PEP-dependent transporter: 1, 0
- Cofactor Metabolism: 1, 1
- Oxidoreduction of electron transfer metabolites: 1, 1
- SUCC transport: 1, 1
- Cofactor and Prosthetic Group Metabolism: 1, 3
- Tryptophan metabolism: 1, 3
- Transport, ABC system: 1, 5

Biomass reaction Biomass reaction: 0.000215957 10-Formyltetrahydrofolate + 0.497466 L-Alanine + 0.000215957 S-Adenosyl-L-methionine + 0.286451 L-Arginine + 0.233442 L-Asparagine + 0.233442 L-Aspartate + 52.4155 ATP + 0.00504062 Calcium + 0.00504062 Chloride + 0.000557809 Coenzyme A + 9.68419e-05 Co2+ + 0.129292 CTP + 0.000686609 Cu2+ + 0.0886878 L-Cysteine + 0.0253397 DATP + 0.0261638 DCTP + 0.0261638 DGTP + 0.0253397 DTTP + 0.000215957 Flavin adenine dinucleotide oxidized + 0.00650293 Fe2+ + 0.00756142 Fe3+ + 0.254849 L-Glutamine + 0.254849 L-Glutamate + 0.59329 Glycine + 0.208303 GTP + 47.0666 H2O + 0.0917461 L-Histidine + 0.281354 L-Isoleucine + 0.189029 Potassium + 0.436303 L-Leucine + 0.332324 L-Lysine + 0.148832 L-Methionine + 0.00840103 Magnesium + 0.000215957 5,10-Methylenetetrahydrofolate + 0.000669178 Mn2+ + 9.68419e-05 Menaquinol 8 + 0.00177318 Nicotinamide adenine dinucleotide + 0.000432883 Nicotinamide adenine dinucleotide phosphate + 0.179414 L-Phenylalanine + 0.214074 L-Proline + 0.000215957 Pyridoxal 5'-phosphate + 0.000215957 Riboflavin + 0.208977 L-Serine + 0.004201 Sulfate + 0.000215957 5,6,7,8-Tetrahydrofolate + 0.000215957 Thiamine diphosphate + 0.245675 L-Threonine + 0.0550478 L-Tryptophan + 0.133541 L-Tyrosine + 0.0968419 Undecaprenyl-diphospho-N-acetylmuramoyl-(N-acetylglucosamine)-L-ala-D-glu-meso-2,6-diaminopimeloyl-D-ala-D-ala + 0.139553 UTP + 0.409798 L-Valine + 0.000330231 Zinc => 52.2462 ADP + 52.2462 H+ + 52.242 Phosphate + 0.749462 Diphosphate